Organism: Aspergillus heteromorphus CBS 117.55. Proteins placed by automatic annotation (unreviewed entries).

Other members. Genes: BO70DRAFT_430129 (A0A317VV70), BO70DRAFT_287855 (A0A317WM80)

Pathway: glycerol degradation via glycerol kinase pathway (polyol metabolism) in Aspergillus heteromorphus CBS 117.55.
